Protein homeostasis > ubiquitin-proteasome system > ubiquitin-fold protein conjugation > UFM conjugation > UFM-ligase E3 protein
Manihot esculenta, MapMan bin assignment (MapMan store resource 540)

Identifier: 19.2.2.6.4
Parent bin: Protein homeostasis > ubiquitin-proteasome system > ubiquitin-fold protein conjugation > UFM conjugation

Genes assigned to this bin (1):
- LOC110613433 (E3 UFM1-protein ligase 1 homolog)
